A KEGG organism pathway
Organism: Thermostichus vulcanus (Prokaryotes > Bacteria > Cyanobacteriota > Thermostichus)
The steps and any description are KEGG's general ones. This genome's genes are matched to them by orthology.

Reactions:
gamma-L-Glutamyl-L-cysteine => Glutathione. ATP + gamma-L-Glutamyl-L-cysteine + Glycine <=> ADP + Orthophosphate + Glutathione (R00497, EC 6.3.2.3). Catalysed by glutathione synthase: gshB (NIES2134_110120).
5-Oxoproline => L-Glutamate. ATP + 5-Oxoproline + 2 H2O <=> ADP + Orthophosphate + L-Glutamate (R00251, EC 3.5.2.9). Catalysed by 5-oxoprolinase (ATP-hydrolysing): NIES2134_120930.
NADPH + Glutathione disulfide => NADP+ + Glutathione. 2 Glutathione + NADP+ <=> Glutathione disulfide + NADPH + H+ (R00115, EC 1.8.1.7). Catalysed by glutathione reductase (NADPH): NIES2134_115240.
Cys-Gly => Glycine + L-Cysteine. Cys-Gly + H2O <=> L-Cysteine + Glycine (R00899, EC 3.4.11.1, 3.4.11.2). Catalysed by leucyl aminopeptidase: NIES2134_116650; aminopeptidase N: NIES2134_119220.
RX + Glutathione => R-S-Glutathione. RX + Glutathione <=> Halide + R-S-Glutathione (R03522, EC 2.5.1.18). Catalysed by glutathione S-transferase: NIES2134_104900.
R-S-Cysteinylglycine => S-Substituted L-cysteine + Glycine. R-S-Cysteinylglycine + H2O <=> S-Substituted L-cysteine + Glycine (R04951, EC 3.4.11.1, 3.4.11.2). Catalysed by leucyl aminopeptidase: NIES2134_116650; aminopeptidase N: NIES2134_119220.
NADP+ => NADPH. 6-Phospho-D-gluconate + NADP+ <=> D-Ribulose 5-phosphate + CO2 + NADPH + H+ (R01528, EC 1.1.1.44). Catalysed by 6-phosphogluconate dehydrogenase: NIES2134_108380.
NADP+ => NADPH. beta-D-Glucose 6-phosphate + NADP+ <=> D-Glucono-1,5-lactone 6-phosphate + NADPH + H+ (R02736, EC 1.1.1.363, 1.1.1.49). Catalysed by glucose-6-phosphate 1-dehydrogenase: zwf (NIES2134_108080).

The pathway described above: Glutathione metabolism - Thermostichus vulcanus
KEGG pathway tvn00480
Class: Metabolism > Metabolism of other amino acids
